# Pyrimidine metabolism - Thomasclavelia ramosa
KEGG pathway erm00240
Organism: Thomasclavelia ramosa (Prokaryotes > Bacteria > other Bacillota > Thomasclavelia)
Genes are placed on KEGG's reference pathway by orthology. The organism may not use every step.
Class: Metabolism > Nucleotide metabolism

De novo pyrimidine biosynthesis, glutamine (+ PRPP) => UMP (module M00051, partly present)
1) L-Glutamine => Carbamoyl phosphate. 2 ATP + L-Glutamine + HCO3- + H2O <=> 2 ADP + Orthophosphate + L-Glutamate + Carbamoyl phosphate (R00575, EC 6.3.5.5). Catalysed by carbamoyl-phosphate synthase large subunit: carB (EYR00_13175), carB (EYR00_13185); carbamoyl-phosphate synthase small subunit: EYR00_13180.
2) Carbamoyl phosphate => N-Carbamoyl-L-aspartate. Carbamoyl phosphate + L-Aspartate <=> Orthophosphate + N-Carbamoyl-L-aspartate (R01397, EC 2.1.3.2). Catalysed by aspartate carbamoyltransferase catalytic subunit: EYR00_05560.
3) N-Carbamoyl-L-aspartate <=> (S)-Dihydroorotate. (S)-Dihydroorotate + H2O <=> N-Carbamoyl-L-aspartate (R01993, EC 3.5.2.3). Catalysed by dihydroorotase: EYR00_05565.
4) (S)-Dihydroorotate <=> Orotate. (S)-Dihydroorotate + NAD+ <=> Orotate + H+ + NADH (R01869, EC 1.3.1.14). Catalysed by dihydroorotate dehydrogenase electron transfer subunit: EYR00_05570; dihydroorotate dehydrogenase (NAD+) catalytic subunit: EYR00_05575.
5) Orotate + 5-Phospho-alpha-D-ribose 1-diphosphate <=> Orotidine 5'-phosphate. Orotidine 5'-phosphate + Diphosphate <=> Orotate + 5-Phospho-alpha-D-ribose 1-diphosphate (R01870, EC 2.4.2.10). Catalysed by orotate phosphoribosyltransferase: EYR00_06680.
6) Orotidine 5'-phosphate => UMP. Orotidine 5'-phosphate <=> UMP + CO2 (R00965, EC 4.1.1.23). Catalysed by orotidine-5'-phosphate decarboxylase: EYR00_06675.

Pyrimidine deoxyribonucleotide biosynthesis, UDP => dTTP (module M00938, partly present)
1) UDP => dUDP. dUDP + Thioredoxin disulfide + H2O <=> Thioredoxin + UDP (R02018, EC 1.17.4.1). Catalysed by ribonucleoside-diphosphate reductase alpha chain: EYR00_05710; ribonucleoside-diphosphate reductase beta chain: EYR00_05715.
2) dUDP <=> dUTP. Reaction R02331. No gene is listed for this step.
3) dUTP => dUMP. dUTP + H2O <=> dUMP + Diphosphate (R02100, EC 3.6.1.23). Catalysed by dUTP diphosphatase: EYR00_01220.
4) dUMP => dTMP. dUMP + 5,10-Methylenetetrahydrofolate <=> Dihydrofolate + dTMP (R02101, EC 2.1.1.45). Catalysed by thymidylate synthase: EYR00_06035.
5) dTMP => dTDP. ATP + dTMP <=> ADP + dTDP (R02094, EC 2.7.4.9). Catalysed by dTMP kinase: EYR00_00170.
6) dTDP <=> dTTP. Reaction R02093. No gene is listed for this step.

Pyrimidine ribonucleotide biosynthesis, UMP => UDP/UTP,CDP/CTP (module M00052, partly present)
1) UMP <=> UDP. ATP + UMP <=> ADP + UDP (R00158, EC 2.7.4.22). Catalysed by uridylate kinase: EYR00_07355.
2) UDP <=> UTP. Reaction R00156. No gene is listed for this step.
3) UTP => CTP. ATP + UTP + Ammonia <=> ADP + Orthophosphate + CTP (R00571, EC 6.3.4.2). Catalysed by CTP synthase: EYR00_13305. Alternatively: ATP + UTP + L-Glutamine + H2O <=> ADP + Orthophosphate + CTP + L-Glutamate (R00573, EC 6.3.4.2). Catalysed by CTP synthase: EYR00_13305.
4) CTP <=> CDP. Reaction R00570. No gene is listed for this step.

Further reactions
Uracil => UMP. UMP + Diphosphate <=> Uracil + 5-Phospho-alpha-D-ribose 1-diphosphate (R00966, EC 2.4.2.9). Catalysed by uracil phosphoribosyltransferase: EYR00_00580.
Uridine => UMP. ATP + Uridine <=> ADP + UMP (R00964, EC 2.7.1.48). Catalysed by uridine kinase: EYR00_06835.
Uridine => UMP. UTP + Uridine <=> UDP + UMP (R00967). Catalysed by uridine kinase: EYR00_06835.
Uridine => UMP. GTP + Uridine <=> GDP + UMP (R00968, EC 2.7.1.48). Catalysed by uridine kinase: EYR00_06835.
Uridine => UMP. ITP + Uridine <=> IDP + UMP (R00970). Catalysed by uridine kinase: EYR00_06835.
Uridine <=> Uracil. Uridine + Orthophosphate <=> Uracil + alpha-D-Ribose 1-phosphate (R01876, EC 2.4.2.2). Catalysed by pyrimidine-nucleoside phosphorylase: EYR00_10385.
Uridine => UMP. dGTP + Uridine <=> dGDP + UMP (R01880). Catalysed by uridine kinase: EYR00_06835.
Uridine => UMP. dTTP + Uridine <=> dTDP + UMP (R02097). Catalysed by uridine kinase: EYR00_06835.
Uridine => UMP. dCTP + Uridine <=> dCDP + UMP (R02327). Catalysed by uridine kinase: EYR00_06835.
Uridine => UMP. dUTP + Uridine <=> dUDP + UMP (R02332). Catalysed by uridine kinase: EYR00_06835.
dUMP => dUDP. ATP + dUMP <=> ADP + dUDP (R02098, EC 2.7.4.9). Catalysed by dTMP kinase: EYR00_00170.
Deoxyuridine => dUMP. ATP + Deoxyuridine <=> ADP + dUMP (R02099, EC 2.7.1.21). Catalysed by thymidine kinase: EYR00_01475.
Deoxyuridine <=> Uracil. Deoxyuridine + Orthophosphate <=> Uracil + 2-Deoxy-D-ribose 1-phosphate (R02484, EC 2.4.2.2). Catalysed by pyrimidine-nucleoside phosphorylase: EYR00_10385.
Thymidine => dTMP. ATP + Thymidine <=> ADP + dTMP (R01567, EC 2.7.1.21). Catalysed by thymidine kinase: EYR00_01475.
Thymidine <=> Thymine + 2-Deoxy-D-ribose 1-phosphate. Thymidine + Orthophosphate <=> Thymine + 2-Deoxy-D-ribose 1-phosphate (R01570, EC 2.4.2.2). Catalysed by pyrimidine-nucleoside phosphorylase: EYR00_10385.
dTTP => dTMP. dTTP + H2O <=> dTMP + Diphosphate (R11323, EC 3.6.1.-). Catalysed by nucleoside triphosphate pyrophosphatase: maf (EYR00_06890).
UTP => UMP. UTP + H2O <=> UMP + Diphosphate (R00662, EC 3.6.1.-). Catalysed by nucleoside triphosphate pyrophosphatase: maf.
UTP => dUTP. UTP + Formate <=> dUTP + CO2 + H2O (R11635, EC 1.1.98.6). Catalysed by ribonucleoside-triphosphate reductase (formate): EYR00_12535, nrdD (EYR00_01310), nrdD (EYR00_01315).
CTP => CMP. CTP + H2O <=> CMP + Diphosphate (R00515, EC 3.6.1.-). Catalysed by nucleoside triphosphate pyrophosphatase: maf.
Cytosine <=> Cytidine. Cytidine + Orthophosphate <=> Cytosine + alpha-D-Ribose 1-phosphate (R02296, EC 2.4.2.2). Catalysed by pyrimidine-nucleoside phosphorylase: EYR00_10385.
Cytidine => CMP. ATP + Cytidine <=> ADP + CMP (R00513, EC 2.7.1.48). Catalysed by uridine kinase: EYR00_06835.
Cytidine => CMP. UTP + Cytidine <=> UDP + CMP (R00516). Catalysed by uridine kinase: EYR00_06835.
CMP <=> CDP. ATP + CMP <=> ADP + CDP (R00512, EC 2.7.4.25). Catalysed by CMP/dCMP kinase: EYR00_04830.
CDP => dCDP. dCDP + Thioredoxin disulfide + H2O <=> Thioredoxin + CDP (R02024, EC 1.17.4.1). Catalysed by ribonucleoside-diphosphate reductase alpha chain: EYR00_05710; ribonucleoside-diphosphate reductase beta chain: EYR00_05715.
dCMP => dUMP. dCMP + H2O <=> dUMP + Ammonia (R01663, EC 3.5.4.12). Catalysed by dCMP deaminase: EYR00_09610.
dCMP <=> dCDP. ATP + dCMP <=> ADP + dCDP (R01665, EC 2.7.4.25). Catalysed by CMP/dCMP kinase: EYR00_04830.
Deoxycytidine => Deoxyuridine. Deoxycytidine + H2O <=> Deoxyuridine + Ammonia (R02485, EC 3.5.4.5). Catalysed by cytidine deaminase: cdd (EYR00_10515).
Cytidine => CMP. GTP + Cytidine <=> GDP + CMP (R00517, EC 2.7.1.48). Catalysed by uridine kinase: EYR00_06835.
Cytidine => CMP. dATP + Cytidine <=> dADP + CMP (R01548). Catalysed by uridine kinase: EYR00_06835.
Cytidine => Uridine. Cytidine + H2O <=> Uridine + Ammonia (R01878, EC 3.5.4.5). Catalysed by cytidine deaminase: cdd.
Cytidine => CMP. dGTP + Cytidine <=> dGDP + CMP (R02091). Catalysed by uridine kinase: EYR00_06835.
Cytidine => CMP. dCTP + Cytidine <=> dCDP + CMP (R02371). Catalysed by uridine kinase: EYR00_06835.
Cytidine => CMP. dUTP + Cytidine <=> dUDP + CMP (R02372). Catalysed by uridine kinase: EYR00_06835.
CTP => dCTP. CTP + Formate <=> dCTP + CO2 + H2O (R11636, EC 1.1.98.6). Catalysed by ribonucleoside-triphosphate reductase (formate): EYR00_12535, nrdD.
2',3'-Cyclic UMP => 3'-UMP. 2',3'-Cyclic UMP + H2O <=> 3'-UMP (R03538, EC 3.1.4.16). Catalysed by 2',3'-cyclic-nucleotide 2'-phosphodiesterase: EYR00_05285.
2',3'-Cyclic CMP => 3'-CMP. 2',3'-Cyclic CMP + H2O <=> 3'-CMP (R03929, EC 3.1.4.16). Catalysed by 2',3'-cyclic-nucleotide 2'-phosphodiesterase: EYR00_05285.
